Photosynthesis > photophosphorylation > photosystem II > PS-II complex > component PsbH
Helianthus annuus, MapMan bin assignment (PLAZA 5.0)

Identifier: 1.1.1.2.3
Parent bin: Photosynthesis > photophosphorylation > photosystem II > PS-II complex

Genes assigned to this bin (18):
- HanXRQChr01g0020261
- HanXRQChr02g0038651
- HanXRQChr02g0052541
- HanXRQChr02g0052691
- HanXRQChr04g0094321
- HanXRQChr05g0139711
- HanXRQChr05g0152611
- HanXRQChr07g0193501
- HanXRQChr08g0223961
- HanXRQChr10g0283641
- HanXRQChr10g0284331
- HanXRQChr10g0299321
- HanXRQChr10g0318111
- HanXRQChr11g0326921
- HanXRQChr11g0341921
- HanXRQChr11g0345231
- HanXRQChr14g0459311
- HanXRQCPg0580131
